Organism: Capsicum annuum
Source: MapMan bin assignment (PLAZA 5.0)

Genes assigned to this bin (3):
- CAN.G1295.1
- CAN.G1310.4
- CAN.G487.1

MapMan bin: Protein translocation > endoplasmic reticulum > co-translational insertion system > SRP (signal recognition particle) complex > component SRP72
Identifier: 23.3.1.1.2
Parent bin: Protein translocation > endoplasmic reticulum > co-translational insertion system > SRP (signal recognition particle) complex
